Biotin biosynthesis in Desulfosediminicola ganghwensis IMCC35004

Genome GCF_005116675.2 (Thermodesulfobacteriota); 6 of 8 orthologous groups present.

- UbiE, Ubiquinone/menaquinone biosynthesis C-methylase UbiE/MenG (COG2226): FCL45_RS01375 (WP_136795515.1, 250 aa), FCL45_RS02750 (WP_136796161.1, 213 aa), FCL45_RS06020 (WP_136798795.1, 222 aa), FCL45_RS06525 (WP_136798616.1, 269 aa), FCL45_RS07905 (WP_136797276.1, 229 aa), FCL45_RS10775 (WP_136800019.1, 194 aa), FCL45_RS11620 (WP_136796799.1, 245 aa), FCL45_RS12090 (WP_176360040.1, 208 aa), FCL45_RS13225 (WP_136796005.1, 211 aa), FCL45_RS18370 (WP_228721361.1, 227 aa)
- BioF, 7-keto-8-aminopelargonate synthetase (COG0156; EC 2.3.1.47): FCL45_RS10110 (WP_136796310.1, 407 aa), FCL45_RS15345 (WP_136796654.1, 400 aa)
  6-carboxyhexanoyl-[ACP] + L-alanine + H(+) = (8S)-8-amino-7-oxononanoate + holo-[ACP] + CO2
- BioA, Adenosylmethionine-8-amino-7-oxononanoate aminotransferase (COG0161; EC 2.6.1.62): FCL45_RS02770 (WP_136796157.1, 461 aa), FCL45_RS15350 (WP_136796653.1, 429 aa)
  (8S)-8-amino-7-oxononanoate + S-adenosyl-L-methionine = S-adenosyl-4-methylsulfanyl-2-oxobutanoate + (7R,8S)-7,8-diammoniononanoate
- BioD, Dethiobiotin synthetase (COG0132; EC 6.3.3.3): FCL45_RS15330 (WP_136796657.1, 234 aa)
  (7R,8S)-7,8-diammoniononanoate + CO2 + ATP = (4R,5S)-dethiobiotin + ADP + phosphate + 3 H(+)
- BioB, Biotin synthase (COG0502; EC 2.8.1.6): FCL45_RS07685 (WP_136797347.1, 345 aa), FCL45_RS15355 (WP_136796652.1, 329 aa)
  (4R,5S)-dethiobiotin + (sulfur carrier)-SH + 2 reduced [2Fe-2S]-[ferredoxin] + 2 S-adenosyl-L-methionine = (sulfur carrier)-H + biotin + 2 5'-deoxyadenosine + 2 L-methionine + 2 oxidized [2Fe-2S]-[ferredoxin]
- BirA2, Biotin-protein ligase (COG0340; EC 6.3.4.15): FCL45_RS11650 (WP_136796793.1, 306 aa), FCL45_RS23915 (WP_136795190.1, 248 aa)
  biotin + L-lysyl-[protein] + ATP = N(6)-biotinyl-L-lysyl-[protein] + AMP + diphosphate + H(+)
Not found in this genome: CypX (COG2124), BioW (COG1424)
